Organism: Paenibacillus spiritus. Proteins placed by automatic annotation (unreviewed entries).

Member: beta-ketoacyl-[acyl-carrier-protein] synthase III (EC 2.3.1.180); branched-chain beta-ketoacyl-[acyl-carrier-protein] synthase (EC 2.3.1.300). Genes: fabH (F4V43_12140, A0A5J5G955)
  malonyl-[ACP] + acetyl-CoA + H(+) = 3-oxobutanoyl-[ACP] + CO2 + CoA [RHEA:12080]
  2-methylpropanoyl-CoA + malonyl-[ACP] + H(+) = 4-methyl-3-oxopentanoyl-[ACP] + CO2 + CoA [RHEA:42268]
  3-methylbutanoyl-CoA + malonyl-[ACP] + H(+) = 5-methyl-3-oxohexanoyl-[ACP] + CO2 + CoA [RHEA:42272]
  (2S)-2-methylbutanoyl-CoA + malonyl-[ACP] + H(+) = (4S)-4-methyl-3-oxohexanoyl-[ACP] + CO2 + CoA [RHEA:42276]
Member: 3-oxoacyl-[acyl-carrier-protein] reductase (EC 1.1.1.100). Genes: fabG (F4V43_12150, A0A5J5G9D4)
  a (3R)-hydroxyacyl-[ACP] + NADP(+) = a 3-oxoacyl-[ACP] + NADPH + H(+) [RHEA:17397]
Member: beta-ketoacyl-[acyl-carrier-protein] synthase I (EC 2.3.1.41); beta-ketoacyl-[acyl-carrier-protein] synthase II (EC 2.3.1.179). Genes: fabF (F4V43_12160, A0A5J5G8T0)
  a fatty acyl-[ACP] + malonyl-[ACP] + H(+) = a 3-oxoacyl-[ACP] + holo-[ACP] + CO2 [RHEA:22836]
  (9Z)-hexadecenoyl-[ACP] + malonyl-[ACP] + H(+) = 3-oxo-(11Z)-octadecenoyl-[ACP] + holo-[ACP] + CO2 [RHEA:55040]
Other members. Genes: acpP (F4V43_12155, A0A5J5GAJ9), accB (F4V43_03050, A0A5J5GIN4)

Pathway: fatty acid biosynthesis (lipid metabolism) in Paenibacillus spiritus.
